UMP biosynthesis via salvage pathway in Planktothrix serta PCC 8927

Class: Pyrimidine metabolism. Proteins placed by automatic annotation (unreviewed entries).

Sub-pathway: UMP from uracil
Step 1 of 1: uracil phosphoribosyltransferase (EC 2.4.2.9). Genes: upp (PL8927_520019, A0A7Z9BKL0), upp (PL8927_900170, A0A7Z9C2H2)
  UMP + diphosphate = 5-phospho-alpha-D-ribose 1-diphosphate + uracil [RHEA:13017]
